Exchange/demand reaction in Lachnospira pectinoschiza ERR1022401
Subsystem of AGORA2 Lachnospira pectinoschiza ERR1022401, a genome-scale metabolic model of Lachnospira pectinoschiza ERR1022401, version 2.01. It holds 114 reactions and 113 genes.
Reactions are grouped by the subsystem they have in other AGORA2 strains.

- ATP + H2O -> ADP + H+ + phosphate in the cytoplasm. Demand for ATP, Cytosolic, no gene assigned. MetaNetX MNXR892.
- -> DNA replication in the cytoplasm. DNA replication, encoded by ERR1022401.contigs.RAST.CDS.287 and ERR1022401.contigs.RAST.CDS.294 and unknown gene and ERR1022401.contigs.RAST.CDS.701 and ERR1022401.contigs.RAST.CDS.761 and (ERR1022401.contigs.RAST.CDS.765 or ERR1022401.contigs.RAST.CDS.274) and (ERR1022401.contigs.RAST.CDS.263 or ERR1022401.contigs.RAST.CDS.2629 or ERR1022401.contigs.RAST.CDS.2019) and ERR1022401.contigs.RAST.CDS.1642 and ERR1022401.contigs.RAST.CDS.848 and ERR1022401.contigs.RAST.CDS.1187 and ERR1022401.contigs.RAST.CDS.275 and (ERR1022401.contigs.RAST.CDS.2112 or ERR1022401.contigs.RAST.CDS.1196) and ERR1022401.contigs.RAST.CDS.329 and (ERR1022401.contigs.RAST.CDS.463 or ERR1022401.contigs.RAST.CDS.1473 or ERR1022401.contigs.RAST.CDS.1181) and ERR1022401.contigs.RAST.CDS.766 and (ERR1022401.contigs.RAST.CDS.512 or ERR1022401.contigs.RAST.CDS.901 or ERR1022401.contigs.RAST.CDS.1787) and unknown gene and ERR1022401.contigs.RAST.CDS.1039 and ERR1022401.contigs.RAST.CDS.2380 and ERR1022401.contigs.RAST.CDS.762 and ERR1022401.contigs.RAST.CDS.780 and ERR1022401.contigs.RAST.CDS.330 and unknown gene.
- -> Protein biosynthesis in the cytoplasm. Protein biosynthesis, encoded by unknown gene and ERR1022401.contigs.RAST.CDS.1505 and ERR1022401.contigs.RAST.CDS.760 and ERR1022401.contigs.RAST.CDS.745 and ERR1022401.contigs.RAST.CDS.1043 and ERR1022401.contigs.RAST.CDS.2226 and ERR1022401.contigs.RAST.CDS.2180 and ERR1022401.contigs.RAST.CDS.2282 and ERR1022401.contigs.RAST.CDS.2172 and ERR1022401.contigs.RAST.CDS.2216 and ERR1022401.contigs.RAST.CDS.931 and ERR1022401.contigs.RAST.CDS.2193 and ERR1022401.contigs.RAST.CDS.2220 and ERR1022401.contigs.RAST.CDS.466 and ERR1022401.contigs.RAST.CDS.2181 and ERR1022401.contigs.RAST.CDS.2202 and ERR1022401.contigs.RAST.CDS.2188 and (ERR1022401.contigs.RAST.CDS.1868 or ERR1022401.contigs.RAST.CDS.2049) and ERR1022401.contigs.RAST.CDS.889 and ERR1022401.contigs.RAST.CDS.2191 and unknown gene and ERR1022401.contigs.RAST.CDS.1870 and ERR1022401.contigs.RAST.CDS.2189 and ERR1022401.contigs.RAST.CDS.2120 and ERR1022401.contigs.RAST.CDS.462 and unknown gene and ERR1022401.contigs.RAST.CDS.993 and ERR1022401.contigs.RAST.CDS.2196 and ERR1022401.contigs.RAST.CDS.1686 and ERR1022401.contigs.RAST.CDS.2356 and ERR1022401.contigs.RAST.CDS.2197 and ERR1022401.contigs.RAST.CDS.1599 and ERR1022401.contigs.RAST.CDS.782 and ERR1022401.contigs.RAST.CDS.2217 and ERR1022401.contigs.RAST.CDS.721 and ERR1022401.contigs.RAST.CDS.943 and ERR1022401.contigs.RAST.CDS.2198 and ERR1022401.contigs.RAST.CDS.1885 and ERR1022401.contigs.RAST.CDS.2222 and unknown gene and ERR1022401.contigs.RAST.CDS.1033 and ERR1022401.contigs.RAST.CDS.2190 and unknown gene and ERR1022401.contigs.RAST.CDS.1930 and ERR1022401.contigs.RAST.CDS.2015 and ERR1022401.contigs.RAST.CDS.2206 and ERR1022401.contigs.RAST.CDS.2207 and ERR1022401.contigs.RAST.CDS.1869 and ERR1022401.contigs.RAST.CDS.2179 and ERR1022401.contigs.RAST.CDS.1973 and ERR1022401.contigs.RAST.CDS.2194 and ERR1022401.contigs.RAST.CDS.464 and ERR1022401.contigs.RAST.CDS.1871 and ERR1022401.contigs.RAST.CDS.995 and ERR1022401.contigs.RAST.CDS.2195 and ERR1022401.contigs.RAST.CDS.2205 and ERR1022401.contigs.RAST.CDS.2200 and ERR1022401.contigs.RAST.CDS.506 and ERR1022401.contigs.RAST.CDS.288 and ERR1022401.contigs.RAST.CDS.1147 and ERR1022401.contigs.RAST.CDS.2204 and ERR1022401.contigs.RAST.CDS.2171 and ERR1022401.contigs.RAST.CDS.2607 and ERR1022401.contigs.RAST.CDS.2203 and ERR1022401.contigs.RAST.CDS.2177 and ERR1022401.contigs.RAST.CDS.2201 and ERR1022401.contigs.RAST.CDS.1591 and ERR1022401.contigs.RAST.CDS.1027 and ERR1022401.contigs.RAST.CDS.1598 and ERR1022401.contigs.RAST.CDS.944 and (ERR1022401.contigs.RAST.CDS.126 or ERR1022401.contigs.RAST.CDS.206 or ERR1022401.contigs.RAST.CDS.1777) and ERR1022401.contigs.RAST.CDS.2199 and ERR1022401.contigs.RAST.CDS.2221 and ERR1022401.contigs.RAST.CDS.2192 and ERR1022401.contigs.RAST.CDS.2187 and ERR1022401.contigs.RAST.CDS.2016 and ERR1022401.contigs.RAST.CDS.384.
- -> RNA transcription in the cytoplasm. RNA transcription, encoded by unknown genes and ERR1022401.contigs.RAST.CDS.376 and unknown gene and ERR1022401.contigs.RAST.CDS.2219 and ERR1022401.contigs.RAST.CDS.2178 and (ERR1022401.contigs.RAST.CDS.326 or ERR1022401.contigs.RAST.CDS.2113) and ERR1022401.contigs.RAST.CDS.759 and unknown gene and ERR1022401.contigs.RAST.CDS.2218 and ERR1022401.contigs.RAST.CDS.1040 and ERR1022401.contigs.RAST.CDS.511 and ERR1022401.contigs.RAST.CDS.2315.
Boundary reactions, cytoplasm, leaves the system: 4-Hydroxy-benzyl alcohol; 5-deoxyribose; Biotin.
Boundary reactions, cytoplasm, both ways: 4,5-dihydroxy-2,3-pentanedione; Produced biomass; Peptidoglycan polymer (n-1 subunits).
Boundary reactions, extracellular, both ways: meso-2,6-Diaminoheptanedioate; Acetate; Acetaldehyde; N-acetyl-D-glucosamine; Adenosylcobalamin; D-alanine; L-alanine; L-alanyl-L-aspartate; L-alanyl-L-glutamine; L-alanyl-L-glutamate; L-alanylglycine; L-alanyl-L-histidine; L-alanyl-L-leucine; L-alanyl-L-threonine; L-arabinose; Arbutin; L-arginine; L-asparagine; Biotin; calcium(2+); Cob(I)alamin; Cob(II)alamin; Cadmium; cellobiose; L-cysteinylglycine; Chloride; Carbon dioxide; Co2+; chromate; Cu2+; Ethanol; Fe2+; Fe3+; Ferrichrome; Folate; Formate; D-Fructose; Fumarate; galactitol; D-Galacturonate; D-Glucosamine; D-glucose; L-glutamine; L-glutamate; Glycyl-L-asparagine; Glycyl-L-aspartate; Gly-Cys; Glycyl-L-glutamine; Glycyl-L-glutamate; Glycylleucine; Glycyl-L-methionine; Glycylphenylalanine; Glycylproline; Glycyl-L-tyrosine; proton; Hydrogen; Water; Hg2+; L-histidine; Hypoxanthine; potassium; D-lactate; L-lactate; Lactose; L-leucine; Maltose; Maltohexaose; maltotriose; D-Mannose; mannotriose (beta-1,4); Melibiose; methanol; L-methionine; L-methionyl-L-alanine; magnesium; Mn2+; D-Mannitol; Menaquinone 7; Sodium; Ammonium; O2; octadecanoate (n-C18:0); Ornithine; Lead; pectins; Protoheme; hydrogenphosphate; (R)-Pantothenate; L-proline; Putrescine; Riboflavin; Salicin; D-glucitol; Siroheme; sulfate; Spermidine; Succinate; Sucrose; Thiamin; Thymidine; Trehalose; thiosulfate(2-); uracil; Zinc.